MapMan bin: Phytohormone action > gibberellin > perception and signal transduction > signal transducer (DELLA)
Species: Marchantia polymorpha
Database: MapMan bin assignment (PLAZA 5.0)
Identifier: 11.6.2.2
Parent bin: Phytohormone action > gibberellin > perception and signal transduction

Genes assigned to this bin (4):
Mapoly0003s0271, Mapoly0014s0183, Mapoly0058s0044, Mapoly0064s0023
